MapMan bin: Protein homeostasis > ubiquitin-proteasome system > ubiquitin-fold protein conjugation > ubiquitin conjugation (ubiquitylation) > ubiquitin-ligase E3 activities > HECT-type E3 ligase activities > monomeric E3 ubiquitin ligase (HECT)
Species: Populus trichocarpa
Database: MapMan bin assignment (PLAZA 5.0)
Identifier: 19.2.2.1.4.1.1
Parent bin: Protein homeostasis > ubiquitin-proteasome system > ubiquitin-fold protein conjugation > ubiquitin conjugation (ubiquitylation) > ubiquitin-ligase E3 activities > HECT-type E3 ligase activities

Genes assigned to this bin (13):
LOC18095379, LOC18100234, LOC18103282, LOC7453645, LOC7455828, LOC7463675, LOC7467222, LOC7467604, LOC7468121, LOC7468791, LOC7484029, LOC7494248, LOC7498237
